Aminoacyl-tRNA biosynthesis in unclassified Ruminococcaceae (metagenomic species pangenome msp_1267)
Subsystem of Gut microbiome atlas model msp_1267, a genome-scale metabolic model of unclassified Ruminococcaceae (metagenomic species pangenome msp_1267). It holds 18 reactions.
The model file names no subsystems; reactions are grouped by the subsystem or pathway that their identifiers have in BiGG, VMH, KEGG or MetaCyc, so a group may be only a fragment of its pathway.

1. L-Tyrosine:tRNA(Tyr) ligase (AMP-forming) (rxn06280), EC 6.1.1.1
   ATP + H+ + L-Tyrosine + tRNA(Tyr) => PPi + AMP + L-Tyrosyl-tRNA(Tyr)  (cytosol)

2. L-Alanine:tRNA(Ala) ligase (AMP-forming) (rxn06300), EC 6.1.1.7
   ATP + L-Alanine + H+ + tRNA(Ala) => PPi + AMP + L-Alanyl-tRNA  (cytosol)

3. L-Arginine:tRNA(Arg) ligase (AMP-forming) (rxn06432), EC 6.1.1.19
   ATP + L-Arginine + H+ + tRNA(Arg) => PPi + AMP + L-Arginyl-tRNA  (cytosol)

4. L-Asparagine:tRNA(Asn) ligase (AMP-forming) (rxn06434), EC 6.1.1.22
   ATP + H+ + L-Asparagine + tRNA(Asn) => PPi + AMP + Asn-tRNA(Asn)  (cytosol)

5. L-Cysteine:tRNA(Cys) ligase (AMP-forming) (rxn06435), EC 6.1.1.16
   ATP + H+ + L-Cysteine + tRNA(Cys) => PPi + AMP + L-Cysteinyl-tRNA(Cys)  (cytosol)

6. L-Glutamine:tRNA(Gln) ligase (AMP-forming) (rxn06437), EC 6.1.1.18
   ATP + L-Glutamine + H+ + tRNA(Gln) => PPi + AMP + Gln-tRNA(Gln)  (cytosol)

7. Glycine:tRNA(Gly) ligase (AMP-forming) (rxn06438), EC 6.1.1.14
   ATP + Glycine + H+ + tRNA(Gly) => PPi + AMP + Glycyl-tRNA(Gly)  (cytosol)

8. L-Histidine:tRNA(His) ligase (AMP-forming) (rxn06439), EC 6.1.1.21
   ATP + H+ + L-Histidine + tRNA(His) => PPi + AMP + L-Histidyl-tRNA(His)  (cytosol)

9. L-Isoleucine:tRNA(Ile) ligase (AMP-forming) (rxn06440), EC 6.1.1.5
   ATP + H+ + L-Isoleucine + tRNA(Ile) => PPi + AMP + L-Isoleucyl-tRNA(Ile)  (cytosol)

10. L-Leucine:tRNA(Leu) ligase (AMP-forming) (rxn06441), EC 6.1.1.4
   ATP + H+ + L-Leucine + tRNA(Leu) => PPi + AMP + L-Leucyl-tRNA  (cytosol)

11. L-Methionine:tRNAMet ligase (AMP-forming) (rxn06443), EC 6.1.1.10
   ATP + L-Methionine + H+ + tRNA(Met) => PPi + AMP + L-Methionyl-tRNA  (cytosol)

12. L-Phenylalanine:tRNA(Ala) ligase (AMP-forming) (rxn06444), EC 6.1.1.20
   ATP + L-Phenylalanine + H+ + tRNA(Phe) => PPi + AMP + L-Phenylalanyl-tRNA(Phe)  (cytosol)

13. L-Proline:tRNA(Pro) ligase (AMP-forming) (rxn06445), EC 6.1.1.15
   ATP + H+ + L-Proline + tRNA(Pro) => PPi + AMP + L-Prolyl-tRNA(Pro)  (cytosol)

14. L-Serine:tRNA(Ser) ligase (AMP-forming) (rxn06446), EC 6.1.1.11
   ATP + L-Serine + tRNA(Ser) => PPi + AMP + L-Seryl-tRNA(Ser)  (cytosol)

15. L-Threonine:tRNA(Thr) ligase (AMP-forming) (rxn06447), EC 6.1.1.3
   ATP + L-Threonine + tRNA(Thr) => PPi + AMP + L-Threonyl-tRNA(Thr)  (cytosol)

16. L-Tryptophan -tRNA(Trp) ligase (AMP-forming) (rxn06448), EC 6.1.1.2
   ATP + L-Tryptophan + H+ + tRNA(Trp) => PPi + AMP + L-Tryptophanyl-tRNA(Trp)  (cytosol)

17. L-Valine:tRNAVal ligase (AMP-forming) (rxn06449), EC 6.1.1.9
   ATP + H+ + L-Valine + tRNA(Val) => PPi + AMP + L-Valyl-tRNA(Val)  (cytosol)

18. L-Aspartate:tRNA(Asp) ligase (AMP-forming) (rxn06936), EC 6.1.1.12, 6.1.1.23
   ATP + L-Aspartate + H+ + tRNA(Asp) => PPi + AMP + L-Aspartyl-tRNA(Asp)  (cytosol)